Organism: Peptostreptococcus russellii. Proteins placed by automatic annotation (unreviewed entries).

Sub-pathway: D-glyceraldehyde 3-phosphate and glycerone phosphate from D-glucose
Step 2 of 4: glucose-6-phosphate isomerase (EC 5.3.1.9). Genes: pgi (SAMN05216454_10696, A0A1H8HVH6), pgi (UF10_08930, A0A2P7PZ26)
  alpha-D-glucose 6-phosphate = beta-D-fructose 6-phosphate [RHEA:11816]
Step 3 of 4: 6-phosphofructokinase (EC 2.7.1.11). Genes: pfkA (SAMN05216454_10443, A0A1H8GN04), pfkA (UF10_02420, A0A2P7Q0L6)
  beta-D-fructose 6-phosphate + ATP = beta-D-fructose 1,6-bisphosphate + ADP + H(+) [RHEA:16109]

Sub-pathway: D-glyceraldehyde 3-phosphate from glycerone phosphate
Step 1 of 1: triose-phosphate isomerase (EC 5.3.1.1). Genes: tpiA (SAMN05216454_103123, A0A1H8G9P2), tpiA (UF10_01185, A0A2P7Q263)
  D-glyceraldehyde 3-phosphate = dihydroxyacetone phosphate [RHEA:18585]

Sub-pathway: pyruvate from D-glyceraldehyde 3-phosphate
Step 2 of 5: phosphoglycerate kinase (EC 2.7.2.3). Genes: pgk (SAMN05216454_103122, A0A1H8GB47), pgk (UF10_01180, A0A2P7Q253)
  (2R)-3-phosphoglycerate + ATP = (2R)-3-phospho-glyceroyl phosphate + ADP [RHEA:14801]
Step 3 of 5: phosphoglycerate mutase (2,3-diphosphoglycerate-dependent) (EC 5.4.2.11); phosphoglycerate mutase (2,3-diphosphoglycerate-independent) (EC 5.4.2.12). Genes: gpmI (SAMN05216454_103124, A0A1H8G9J0), gpmI (UF10_01190, A0A2P7Q272)
  (2R)-2-phosphoglycerate = (2R)-3-phosphoglycerate [RHEA:15901]
Step 4 of 5: phosphopyruvate hydratase (EC 4.2.1.11). Genes: eno (SAMN05216454_103125, A0A1H8GBX5), eno (UF10_01195, A0A2P7Q254)
  (2R)-2-phosphoglycerate = phosphoenolpyruvate + H2O [RHEA:10164]
Step 5 of 5: pyruvate kinase (EC 2.7.1.40). Genes: SAMN05216454_10442 (A0A1H8GMF5), UF10_02425 (A0A2P7Q1Z6)
  pyruvate + ATP = phosphoenolpyruvate + ADP + H(+) [RHEA:18157]

Pathway: glycolysis (carbohydrate degradation) in Peptostreptococcus russellii.
